Organism: Streptomyces lavendulae subsp. lavendulae. Proteins placed by automatic annotation (unreviewed entries).

Sub-pathway: (S)-malate from isocitrate
Step 2 of 2: malate synthase (EC 2.3.3.9). Genes: aceB1 (SLAV_08705, A0A2K8PA50), aceB2 (SLAV_34420, A0A2K8PSQ5)
  glyoxylate + acetyl-CoA + H2O = (S)-malate + CoA + H(+) [RHEA:18181]

Pathway: glyoxylate cycle (carbohydrate metabolism) in Streptomyces lavendulae subsp. lavendulae.
